A KEGG organism pathway
Organism: Borrelia tanukii (Prokaryotes > Bacteria > Spirochaetota > Borreliella)
Derived from the reference map by orthology, which does not show that the pathway is active here.
Only part of this genome's gene assignments is listed here.

Reactions
UDP-N-acetylmuramoyl-L-alanyl-gamma-D-glutamyl-meso-2,6-diaminopimelate => UDP-N-acetylmuramoyl-L-alanyl-D-glutamyl-6-carboxy-L-lysyl-D-alanyl-D-alanine. ATP + UDP-N-acetylmuramoyl-L-alanyl-gamma-D-glutamyl-meso-2,6-diaminopimelate + D-Alanyl-D-alanine <=> ADP + Orthophosphate + UDP-N-acetylmuramoyl-L-alanyl-D-glutamyl-6-carboxy-L-lysyl-D-alanyl-D-alanine (R04617, EC 6.3.2.10). Catalysed by UDP-N-acetylmuramoyl-tripeptide--D-alanyl-D-alanine ligase: murF (QIA26_02025).

Name of this pathway: Lysine biosynthesis - Borrelia tanukii
KEGG pathway batn00300
Class: Metabolism > Amino acid metabolism
